S-adenosyl-L-methionine biosynthesis in Sphingobacterium cellulitidis

Class: Amino-acid biosynthesis. Proteins placed by automatic annotation (unreviewed entries).

Sub-pathway: S-adenosyl-L-methionine from L-methionine
Step 1 of 1: methionine adenosyltransferase (EC 2.5.1.6). Genes: metK (GCM10011516_35210, A0A8H9G614)
  L-methionine + ATP + H2O = S-adenosyl-L-methionine + phosphate + diphosphate [RHEA:21080]
